Siroheme biosynthesis in Velazquezella soli

Class: Porphyrin-containing compound metabolism. Proteins placed by automatic annotation (unreviewed entries).

Sub-pathway: sirohydrochlorin from precorrin-2
Step 1 of 1: precorrin-2 dehydrogenase (EC 1.3.1.76). Genes: F4695_000176 (A0A7X0JHJ7), F4695_004251 (A0A7X0MTL0)
  precorrin-2 + NAD(+) = sirohydrochlorin + NADH + 2 H(+) [RHEA:15613]

Not placed at a step:
Other members. Genes: F4695_003833 (A0A7X0JNW1)
